A KEGG organism pathway
Organism: Paramacrobiotus metropolitanus (Eukaryotes > Animals > other Ecdysozoa > Tardigrades)
Derived from the reference map by orthology, which does not show that the pathway is active here.
Only part of this genome's gene assignments is listed here.

Interactions and regulation (reference wiring, genes placed by orthology):
* Key: -> activation, -| inhibition, => induced expression, =| repressed expression, --- binding, -+- dissociation, ..> indirect effect, -/- lost interaction, ... state change.
* 129599496 [iscS] -> 129591102 [TST]
* 129583689 [CTU1] -> 129602849 [CTU2]
* 129600172 [MOCS2B] --- 129600173 [MOCS2A]

Genes:
* 129591102: thiosulfate/3-mercaptopyruvate sulfurtransferase [K01011; EC 2.8.1.1, 2.8.1.2]
* 129600172: molybdopterin synthase catalytic subunit-like [K03635; EC 2.8.1.12]
* 129599496: cysteine desulfurase-like [K04487; EC 2.8.1.7]
* 129582036: ubiquitin related modifier 1 [K12161]
* 129583689: cytoplasmic tRNA 2-thiolation protein 1 [K14168; EC 2.7.7.-]
* 129602849: cytoplasmic tRNA 2-thiolation protein 2 [K14169]
* 129600173: molybdopterin synthase sulfur carrier subunit [K21232]

The pathway described above: Sulfur relay system - Paramacrobiotus metropolitanus
KEGG pathway pmeo04122
Class: Genetic Information Processing > Folding, sorting and degradation

Ubiquitin and ubiquitin-like proteins (Ubls) are signalling messengers that control many cellular functions, such as cell proliferation, apoptosis, and DNA repair. It is suggested that Ub-protein modification evolved from prokaryotic sulfurtransfer systems. Molybdenum cofactor (Moco) and thiamin are sulfur-containing cofactors whose biosynthesis includes a key sulfur transfer step that uses unique sulfur carrier proteins, MoaD and ThiS. Ubiquitin, MoaD, and ThiS are all structurally related proteins whose C-termini are activated through adenylation by homologous E1-like enzymes. s2T biosynthesis may share similar chemistry with Moco and thiamin synthesis. In Saccharomyces cerevisiae, Urm1 and Uba4 function as part of a ubl protein conjugation system, though they have sequence homology to bacterial sulfur-transfer enzymes and the ability to function in sulfur transfer.
